Malonyl-CoA biosynthesis in Allomyces macrogynus ATCC 38327

Class: Lipid metabolism. Proteins placed by automatic annotation (unreviewed entries).

Sub-pathway: malonyl-CoA from acetyl-CoA
Step 1 of 1: biotin carboxylase (EC 6.3.4.14); acetyl-CoA carboxylase (EC 6.4.1.2). Genes: AMAG_04451 (A0A0L0S924), AMAG_16161 (A0A0L0TAN3)
  N(6)-biotinyl-L-lysyl-[protein] + hydrogencarbonate + ATP = N(6)-carboxybiotinyl-L-lysyl-[protein] + ADP + phosphate + H(+) [RHEA:13501]
  hydrogencarbonate + acetyl-CoA + ATP = malonyl-CoA + ADP + phosphate + H(+) [RHEA:11308]
